Organism: Tindallia magadiensis. Proteins placed by automatic annotation (unreviewed entries).

Sub-pathway: L-glutamate 5-semialdehyde from L-glutamate
Step 1 of 2: glutamate 5-kinase (EC 2.7.2.11). Genes: proB (SAMN05192551_10478, A0A1I3DRL5)
  L-glutamate + ATP = L-glutamyl 5-phosphate + ADP [RHEA:14877]
Step 2 of 2: glutamate-5-semialdehyde dehydrogenase (EC 1.2.1.41). Genes: proA (SAMN05192551_10477, A0A1I3DRK9)
  L-glutamate 5-semialdehyde + phosphate + NADP(+) = L-glutamyl 5-phosphate + NADPH + H(+) [RHEA:19541]

Sub-pathway: L-proline from L-glutamate 5-semialdehyde
Step 1 of 1: pyrroline-5-carboxylate reductase (EC 1.5.1.2). Genes: proC (SAMN05192551_10266, A0A1I3BW00), proC (SAMN05192551_104132, A0A1I3DVN5)
  L-proline + NAD(+) = (S)-1-pyrroline-5-carboxylate + NADH + 2 H(+) [RHEA:14105]
  L-proline + NADP(+) = (S)-1-pyrroline-5-carboxylate + NADPH + 2 H(+) [RHEA:14109]

Pathway: L-proline biosynthesis (amino-acid biosynthesis) in Tindallia magadiensis.
